IMP biosynthesis via de novo pathway in Corynebacterium auriscanis

Class: Purine metabolism. Proteins placed by automatic annotation (unreviewed entries).

Sub-pathway: IMP from 5-formamido-1-(5-phospho-D-ribosyl)imidazole-4-carboxamide
Step 1 of 1: IMP cyclohydrolase (EC 3.5.4.10); phosphoribosylaminoimidazolecarboxamide formyltransferase (EC 2.1.2.3). Genes: purH (MA47_07385, A0A0A2DH75)
  IMP + H2O = 5-formamido-1-(5-phospho-D-ribosyl)imidazole-4-carboxamide [RHEA:18445]
  (6R)-10-formyltetrahydrofolate + 5-amino-1-(5-phospho-beta-D-ribosyl)imidazole-4-carboxamide = 5-formamido-1-(5-phospho-D-ribosyl)imidazole-4-carboxamide + (6S)-5,6,7,8-tetrahydrofolate [RHEA:22192]

Sub-pathway: N(1)-(5-phospho-D-ribosyl)glycinamide from 5-phospho-alpha-D-ribose 1-diphosphate
Step 1 of 2: amidophosphoribosyltransferase (EC 2.4.2.14). Genes: purF (MA47_06260, A0A0A2DKW6)
  5-phospho-beta-D-ribosylamine + L-glutamate + diphosphate = 5-phospho-alpha-D-ribose 1-diphosphate + L-glutamine + H2O [RHEA:14905]
Step 2 of 2: phosphoribosylamine--glycine ligase (EC 6.3.4.13). Genes: purD (MA47_06335, A0A0A2DLJ5)
  5-phospho-beta-D-ribosylamine + glycine + ATP = N(1)-(5-phospho-beta-D-ribosyl)glycinamide + ADP + phosphate + H(+) [RHEA:17453]

Sub-pathway: N(2)-formyl-N(1)-(5-phospho-D-ribosyl)glycinamide from N(1)-(5-phospho-D-ribosyl)glycinamide (10-formyl THF route)
Step 1 of 1: phosphoribosylglycinamide formyltransferase 1 (EC 2.1.2.2). Genes: purN (MA47_07380, A0A0A2DKS9)
  N(1)-(5-phospho-beta-D-ribosyl)glycinamide + (6R)-10-formyltetrahydrofolate = N(2)-formyl-N(1)-(5-phospho-beta-D-ribosyl)glycinamide + (6S)-5,6,7,8-tetrahydrofolate + H(+) [RHEA:15053]

Sub-pathway: 5-amino-1-(5-phospho-D-ribosyl)imidazole from N(2)-formyl-N(1)-(5-phospho-D-ribosyl)glycinamide
Step 1 of 2: phosphoribosylformylglycinamidine synthase (EC 6.3.5.3). Genes: purL (MA47_06275, A0A0A2DHB4), purS (MA47_06285, A0A0A2DLC2)
  N(2)-formyl-N(1)-(5-phospho-beta-D-ribosyl)glycinamide + L-glutamine + ATP + H2O = 2-formamido-N(1)-(5-O-phospho-beta-D-ribosyl)acetamidine + L-glutamate + ADP + phosphate + H(+) [RHEA:17129]
Step 1 of 2: phosphoribosylformylglycinamidine synthase (EC 6.3.5.3); glutaminase (EC 3.5.1.2). Genes: purQ (MA47_06280, A0A0A2DNW1)
  N(2)-formyl-N(1)-(5-phospho-beta-D-ribosyl)glycinamide + L-glutamine + ATP + H2O = 2-formamido-N(1)-(5-O-phospho-beta-D-ribosyl)acetamidine + L-glutamate + ADP + phosphate + H(+) [RHEA:17129]
  L-glutamine + H2O = L-glutamate + NH4(+) [RHEA:15889]

Sub-pathway: 5-amino-1-(5-phospho-D-ribosyl)imidazole-4-carboxylate from 5-amino-1-(5-phospho-D-ribosyl)imidazole (N5-CAIR route)
Step 1 of 2: 5-(carboxyamino)imidazole ribonucleotide synthase (EC 6.3.4.18). Genes: purK (MA47_07040, A0A0A2DKT3)
  5-amino-1-(5-phospho-beta-D-ribosyl)imidazole + hydrogencarbonate + ATP = 5-carboxyamino-1-(5-phospho-D-ribosyl)imidazole + ADP + phosphate + 2 H(+) [RHEA:19317]
Step 2 of 2: 5-(carboxyamino)imidazole ribonucleotide mutase (EC 5.4.99.18). Genes: purE (MA47_07045, A0A0A2DH80)
  5-carboxyamino-1-(5-phospho-D-ribosyl)imidazole + H(+) = 5-amino-1-(5-phospho-D-ribosyl)imidazole-4-carboxylate [RHEA:13193]

Sub-pathway: 5-amino-1-(5-phospho-D-ribosyl)imidazole-4-carboxamide from 5-amino-1-(5-phospho-D-ribosyl)imidazole-4-carboxylate
Step 1 of 2: phosphoribosylaminoimidazolesuccinocarboxamide synthase (EC 6.3.2.6). Genes: purC (MA47_06300, A0A0A2DHH5)
  5-amino-1-(5-phospho-D-ribosyl)imidazole-4-carboxylate + L-aspartate + ATP = (2S)-2-[5-amino-1-(5-phospho-beta-D-ribosyl)imidazole-4-carboxamido]succinate + ADP + phosphate + 2 H(+) [RHEA:22628]
Step 2 of 2: adenylosuccinate lyase (EC 4.3.2.2). Genes: MA47_06325 (A0A0A2DNW3)
  (2S)-2-[5-amino-1-(5-phospho-beta-D-ribosyl)imidazole-4-carboxamido]succinate = 5-amino-1-(5-phospho-beta-D-ribosyl)imidazole-4-carboxamide + fumarate [RHEA:23920]
  N(6)-(1,2-dicarboxyethyl)-AMP = fumarate + AMP [RHEA:16853]
